Pathway: Penicillin and cephalosporin biosynthesis - Streptococcus agalactiae NEM316 (serotype III)
KEGG pathway san00311
Organism: Streptococcus agalactiae NEM316 (serotype III) (Prokaryotes > Bacteria > Bacilli > Streptococcus)
Projected from a reference pathway through KEGG orthologs, so not all of it need apply to this organism.
Class: Metabolism > Biosynthesis of other secondary metabolites

Penicillins (Penams) and cephalosporins (cephems) are beta-lactam antibiotics containing 6-aminopenicillanate (6-APA) and 7-aminocephalosporanate (7-ACA) nuclei, respectively. 6-APA and 7-ACA are key intermediates for a variety of semisynthetic penicillin and cephalosporin derivatives. Penicillins are produced only by fungi, while cephalosporins (including cephamycins) are produced by fungi and bacteria. Both antibiotics are synthesized from L-2-aminoadipate, L-cysteine and L-valine through a common pathway. It starts with the condensation of these three amino acids by the non-ribosomal peptide synthetase to form the tripeptide delta-(L-2-aminoadipyl)-L-cysteinyl-D-valine (ACV). The linear ACV tripeptide is then converted to bicyclic isopenicillin N by isopenicillin N synthase, in which the beta-lactam ring is formed. Isopenicillin N is the branch point of penicillin and cephalosporin pathways.

[Reactions]
* Cephalosporin C => Deacetylcephalosporin C. Cephalosporin C + H2O <=> Deacetylcephalosporin C + Acetate (R03062, EC 3.1.1.41). Catalysed by cephalosporin-C deacetylase: gbs0040.
* Penicillin => Penicilloic acid. Penicillin + H2O <=> Penicilloic acid (R06363, EC 3.5.2.6). Catalysed by beta-lactamase class A: gbs0815.

[Compounds on the reference map, across all species]
L-Cysteine; L-Valine; Penicillin; Cephalosporin C; L-2-Aminoadipate; 6-Aminopenicillanate; Deacetylcephalosporin C; (7R)-7-(5-Carboxy-5-oxopentanoyl)aminocephalosporinate; delta-(L-2-Aminoadipyl)-L-cysteinyl-D-valine; Isopenicillin N; Penicillin N; Deacetoxycephalosporin C; Cephamycin C; Penicilloic acid; O-Carbamoyl-deacetylcephalosporin C; 7a-Hydroxy-O-carbamoyl-deacetylcephalosporin C; 7-Aminocephalosporanic acid; (7R)-7-(4-Carboxybutanamido)cephalosporanate

[Related pathways]
* Lysine degradation
